MapMan bin: Phytohormone action > cytokinin > perception and signal transduction
Species: Spirodela polyrhiza
Database: MapMan bin assignment (PLAZA 5.0)
Identifier: 11.4.2
Parent bin: Phytohormone action > cytokinin
Child terms with annotated genes: Phytohormone action > cytokinin > perception and signal transduction > receptor protein (AHK) (3); Phytohormone action > cytokinin > perception and signal transduction > signal transducer (AHP) (4); Phytohormone action > cytokinin > perception and signal transduction > signalling pathway activator (CKI1) (1); Phytohormone action > cytokinin > perception and signal transduction > B-type ARR response activator (4); Phytohormone action > cytokinin > perception and signal transduction > A-type ARR response negative regulator (4)

Phytohormone action > cytokinin > perception and signal transduction > receptor protein (AHK) (3):
Spipo4G0056100, Spipo2G0077200, Spipo2G0023200

Phytohormone action > cytokinin > perception and signal transduction > signal transducer (AHP) (4):
- Spipo17G0048600
- Spipo6G0042700
- Spipo0G0007100
- Spipo16G0050100

Phytohormone action > cytokinin > perception and signal transduction > signalling pathway activator (CKI1) (1):
Spipo5G0032000

Phytohormone action > cytokinin > perception and signal transduction > B-type ARR response activator (4):
- Spipo2G0020700
- Spipo15G0038100
- Spipo4G0037700
- Spipo28G0010800

Phytohormone action > cytokinin > perception and signal transduction > A-type ARR response negative regulator (4):
Spipo4G0076400 Spipo1G0048900 Spipo22G0003700 Spipo11G0048900
